Organism: Exophiala mesophila. Proteins placed by automatic annotation (unreviewed entries).

Other members. Genes: PV10_02836 (A0A0D1X079), PV10_05538 (A0A0D1ZVX3)

Pathway: selenocysteinyl-tRNA(Sec) biosynthesis (aminoacyl-trna biosynthesis) in Exophiala mesophila.
